A KEGG organism pathway
Organism: Gallibacterium salpingitidis (Prokaryotes > Bacteria > other Gammaproteobacteria > Gallibacterium)
Projected from a reference pathway through KEGG orthologs, so not all of it need apply to this organism.

Reactions:
  3-Hydroxyanthranilate => Cinnavalininate. 2 3-Hydroxyanthranilate + 4 Oxygen <=> Cinnavalininate + 2 Superoxide + 2 Hydrogen peroxide + 2 H+ (R02670, EC 1.11.1.6). Catalysed by catalase: NYR30_01280.
  2-Oxoadipate => Glutaryl-CoA. 2-Oxoadipate + CoA + NAD+ <=> Glutaryl-CoA + CO2 + NADH + H+ (R01933, EC 1.2.1.-). Catalysed by dihydrolipoyl dehydrogenase: lpdA (NYR30_03835); 2-oxoglutarate dehydrogenase E2 component (dihydrolipoamide succinyltransferase): odhB (NYR30_03440).
  Crotonoyl-CoA => (S)-3-Hydroxybutanoyl-CoA. (S)-3-Hydroxybutanoyl-CoA <=> Crotonoyl-CoA + H2O (R03026, EC 4.2.1.17). Catalysed by 3-hydroxyacyl-CoA dehydrogenase / enoyl-CoA hydratase / 3-hydroxybutyryl-CoA epimerase: NYR30_10320.
  (S)-3-Hydroxybutanoyl-CoA => Acetoacetyl-CoA. (S)-3-Hydroxybutanoyl-CoA + NAD+ <=> Acetoacetyl-CoA + NADH + H+ (R01975, EC 1.1.1.35). Catalysed by 3-hydroxyacyl-CoA dehydrogenase / enoyl-CoA hydratase / 3-hydroxybutyryl-CoA epimerase: NYR30_10320.

This pathway is Tryptophan metabolism - Gallibacterium salpingitidis.
KEGG pathway gss00380
Class: Metabolism > Amino acid metabolism
